MapMan bin: Chromatin organisation > nucleosome remodeling > other chromatin remodeling activities > Rad5/16-like group > chromatin remodeling factor (Rad5)
Species: Tarenaya hassleriana
Database: MapMan bin assignment (PLAZA 5.0)
Identifier: 12.4.8.3.1
Parent bin: Chromatin organisation > nucleosome remodeling > other chromatin remodeling activities > Rad5/16-like group

Genes assigned to this bin (3):
- THA.LOC104815987
- THA.LOC104810894
- THA.LOC104827449
